A KEGG organism pathway
Organism: Sporomusa rhizae (Prokaryotes > Bacteria > other Bacillota > Sporomusa)
Genes are placed on KEGG's reference pathway by orthology. The organism may not use every step.
Only part of this genome's gene assignments is listed here.

[Reactions]
  Nicotinate D-ribonucleotide => Nicotinate D-ribonucleoside. Nicotinate D-ribonucleotide + H2O <=> Nicotinate D-ribonucleoside + Orthophosphate (R03346, EC 3.1.3.5). Catalysed by 5'-nucleotidase: SRRS_37890.
  Nicotinamide D-ribonucleotide => Nicotinamide-beta-riboside. Nicotinamide D-ribonucleotide + H2O <=> Nicotinamide-beta-riboside + Orthophosphate (R02323, EC 3.1.3.5). Catalysed by 5'-nucleotidase: SRRS_37890.

Name of this pathway: Nicotinate and nicotinamide metabolism - Sporomusa rhizae
KEGG pathway srha00760
Class: Metabolism > Metabolism of cofactors and vitamins
